Protoheme biosynthesis in Jiella pacifica

Class: Porphyrin-containing compound metabolism. Proteins placed by automatic annotation (unreviewed entries).

Sub-pathway: protoheme from protoporphyrin-IX
Step 1 of 1: protoporphyrin ferrochelatase (EC 4.98.1.1); coproporphyrin ferrochelatase (EC 4.99.1.9). Genes: hemH (GTK09_12185, A0A6N9T4R2)
  heme b + 2 H(+) = protoporphyrin IX + Fe(2+) [RHEA:22584]
  Fe-coproporphyrin III + 2 H(+) = coproporphyrin III + Fe(2+) [RHEA:49572]
